Cellular respiration > glycolysis > cytosolic glycolysis
Micromonas commoda, MapMan bin assignment (PLAZA 5.0)

Identifier: 2.1.1
Parent bin: Cellular respiration > glycolysis
Child terms with annotated genes: Cellular respiration > glycolysis > cytosolic glycolysis > phosphofructokinase activities (1); Cellular respiration > glycolysis > cytosolic glycolysis > glyceraldehyde 3-phosphate dehydrogenase activities (1); Cellular respiration > glycolysis > cytosolic glycolysis > phosphoglycerate mutase (2); Cellular respiration > glycolysis > cytosolic glycolysis > enolase (1); Cellular respiration > glycolysis > cytosolic glycolysis > pyruvate kinase (5)

Cellular respiration > glycolysis > cytosolic glycolysis > phosphofructokinase activities (1):
MCO05G307

Cellular respiration > glycolysis > cytosolic glycolysis > glyceraldehyde 3-phosphate dehydrogenase activities (1):
- MCO14G302

Cellular respiration > glycolysis > cytosolic glycolysis > phosphoglycerate mutase (2):
- MCO11G929
- MCO11G600

Cellular respiration > glycolysis > cytosolic glycolysis > enolase (1):
MCO01G025

Cellular respiration > glycolysis > cytosolic glycolysis > pyruvate kinase (5):
- MCO01G300
- MCO07G044
- MCO16G098
- MCO16G416
- MCO09G735
